AGORA2 Ruminococcus torques L2 14: Folate metabolism
Organism: Ruminococcus torques L2 14
21 reactions and 18 genes.

1. alkaline phosphatase (Dihydroneopterin) (AKP1), EC 3.1.3.1
   7,8-dihydroneopterin 3-triphosphate(4-) + 3 H2O → Dihydroneopterin + 2 H+ + 3 phosphate  (cytosol)
   Genes: 657313.3.peg.151

2. dihydroneopterin aldolase (DHNPA), EC 4.1.2.25
   Dihydroneopterin → 2-Amino-4-hydroxy-6-hydroxymethyl-7,8-dihydropteridine + glycolaldehyde  (cytosol)
   Genes: 657313.3.153_7.peg

3. dihydropteroate synthase (DHPS), EC 2.5.1.15
   2-Amino-4-hydroxy-6-hydroxymethyl-7,8-dihydropteridine + 4-Aminobenzoate → Dihydropteroate + H2O  (cytosol)
   Genes: 657313.3.peg.152

4. dihydrofolate synthase (DHFS), EC 6.3.2.12
   ATP + Dihydropteroate + L-glutamate → ADP + 7,8-Dihydrofolate + H+ + phosphate  (cytosol)
   Genes: 657313.3.149_11_19.peg or 657313.3.566_11_19.peg

5. dihydrofolate reductase (DHFOR2), EC 1.5.1.3
   7,8-Dihydrofolate + NADP+ ⇌ Folate + NADPH  (cytosol)
   Genes: 657313.3.peg.2294

6. Dihydrofolate Reductase (DHFR), EC 1.5.1.3
   7,8-Dihydrofolate + H+ + NADPH ⇌ NADP+ + 5,6,7,8-Tetrahydrofolate  (cytosol)
   Genes: 657313.3.152_16.peg or 657313.3.2294_12.peg

7. TetrahydrofolateL-glutamate gamma-ligase (ADP-forming) (FPGS_tm), EC 6.3.2.17
   ATP + L-glutamate + 5,6,7,8-Tetrahydrofolate → ADP + H+ + phosphate + Tetrahydrofolyl-[Glu](2)  (cytosol)
   Genes: 657313.3.149_11_19.peg or 657313.3.566_11_19.peg

8. Formate-Tetrahydrofolate Ligase (FTHFL), EC 6.3.2.17
   ATP + Formate + 5,6,7,8-Tetrahydrofolate → 10-Formyltetrahydrofolate + ADP + phosphate  (cytosol)
   Genes: 657313.3.peg.2078

9. Folylpolyglutamate Synthetase (10Fthf) (FPGS7), EC 6.3.2.17
   10-Formyltetrahydrofolate + ATP + 4 L-glutamate → 10-formyltetrahydrofolate-[Glu](5) + ADP + 3 H2O + H+ + phosphate  (cytosol)
   Genes: 657313.3.peg.149 or 657313.3.peg.566

10. Methenyltetrahydrofolate Cyclohydrolase (MTHFC), EC 3.5.4.9
   H2O + 5,10-Methenyltetrahydrofolate ⇌ 10-Formyltetrahydrofolate + H+  (cytosol)
   Genes: 657313.3.peg.2077 and 657313.3.peg.2078

11. 2-amino-4-hydroxy-6-hydroxymethyldihydropteridine diphosphokinase (HPPK), EC 2.7.6.3
   2-Amino-4-hydroxy-6-hydroxymethyl-7,8-dihydropteridine + ATP → 2-Amino-4-hydroxy-6-hydroxymethyl-7,8-dihydropteridine diphosphate + AMP + H+  (cytosol)
   Genes: 657313.3.153_7.peg

12. dihydropteroate synthase (FOLD3), EC 2.5.1.15
   2-Amino-4-hydroxy-6-hydroxymethyl-7,8-dihydropteridine diphosphate + 4-Aminobenzoate → Dihydropteroate + Diphosphate  (cytosol)
   Genes: 657313.3.152_16.peg

13. Meso-diaminopimelate D-dehydrogenase (DAPMDH), EC 1.4.1.16
   meso-2,6-Diaminoheptanedioate + H2O + NADP+ ⇌ H+ + L-2-Amino-6-oxopimelate + NADPH + Ammonium  (cytosol)
   Genes: 657313.3.1584.peg or 657313.3.18.peg

14. Dihydroneopterin triphosphate pyrophosphatase (DNTPPA), EC 3.6.1.-
   7,8-dihydroneopterin 3-triphosphate(4-) + H2O → Dihydroneopterin monophosphate + H+ + Diphosphate  (cytosol)
   Genes: 657313.3.151_6.peg

15. 5-Formethyltetrahydrofolate Cyclo-Ligase (FTHFCL), EC 6.3.3.2
   5-formyltetrahydrofolate(2-) + ATP → ADP + 5,10-Methenyltetrahydrofolate + phosphate  (cytosol)
   Genes: 657313.3.peg.1320

16. Methylenetetrahydrofolate Dehydrogenase (NADP) (MTHFD), EC 1.5.1.5
   5,10-Methylenetetrahydrofolate + NADP+ ⇌ 5,10-Methenyltetrahydrofolate + NADPH  (cytosol)
   Genes: 657313.3.peg.2077

17. methylenetetrahydrofolate reductase NADPH2 (METFR), EC 1.5.1.20
   5-Methyltetrahydrofolate + NADP+ ⇌ 2 H+ + 5,10-Methylenetetrahydrofolate + NADPH  (cytosol)
   Genes: 657313.3.peg.1810

18. GTP 7, 8-8, 9-Dihydrolase (r0120), EC 3.5.4.16
   GTP + H2O → Formamidopyrimidine nucleoside triphosphate  (cytosol)
   Genes: 657313.3.peg.150

19. Formamidopyrimidine Nucleoside Triphosphate 7, 8-8, 9-Dihydrolase (r0775), EC 3.5.4.16
   Formamidopyrimidine nucleoside triphosphate + H2O → 2,5-Diaminopyrimidine nucleoside triphosphate + Formate + H+  (cytosol)
   Genes: 657313.3.peg.150

20. GTP 7, 8-8, 9-Dihydrolase (r0777), EC 3.5.4.16
   2,5-Diaminopyrimidine nucleoside triphosphate → 2,5-Diamino-6-(5-triphosphoryl-3,4-trihydroxy-2-oxopentyl)- amino-4-oxopyrimidine  (cytosol)
   Genes: 657313.3.peg.150

21. 2-Amino-4-Hydroxy-6- (Erythro-1, 2, 3-Trihydroxypropyl) Dihydropteridine Triphosphate 7, 8-8, 9-Dihydrolase (r0708), EC 3.5.4.16
   7,8-dihydroneopterin 3-triphosphate(4-) + H2O → 2,5-Diamino-6-(5-triphosphoryl-3,4-trihydroxy-2-oxopentyl)- amino-4-oxopyrimidine  (cytosol)
   Genes: 657313.3.peg.150

Genes: 657313.3.peg.151, 657313.3.1584.peg, 657313.3.18.peg, 657313.3.peg.2294, 657313.3.152_16.peg, 657313.3.2294_12.peg, 657313.3.149_11_19.peg, 657313.3.566_11_19.peg, 657313.3.153_7.peg, 657313.3.peg.152, 657313.3.151_6.peg, 657313.3.peg.149, 657313.3.peg.566, 657313.3.peg.1320, 657313.3.peg.2078, 657313.3.peg.1810, 657313.3.peg.2077, 657313.3.peg.150